# Pyruvate metabolism - Mycoplasma phocoenae
KEGG pathway mphe00620
Organism: Mycoplasma phocoenae (Prokaryotes > Bacteria > Mycoplasmatota > Mycoplasma)
Derived from the reference map by orthology, which does not show that the pathway is active here.
Only part of this genome's gene assignments is listed here.
Class: Metabolism > Carbohydrate metabolism

[Reactions]
* Pyruvate + Thiamin diphosphate => 2-(alpha-Hydroxyethyl)thiamine diphosphate. Pyruvate + Thiamin diphosphate <=> 2-(alpha-Hydroxyethyl)thiamine diphosphate + CO2 (R00014, EC 1.2.4.1). Catalysed by pyruvate dehydrogenase E1 component subunit alpha: pdhA (HGG69_00790); pyruvate dehydrogenase E1 component subunit beta: HGG69_00795.
* 2-(alpha-Hydroxyethyl)thiamine diphosphate + Enzyme N6-(lipoyl)lysine <=> [Dihydrolipoyllysine-residue acetyltransferase] S-acetyldihydrolipoyllysine + Thiamin diphosphate (R03270, EC 1.2.4.1). Catalysed by pyruvate dehydrogenase E1 component subunit alpha: pdhA; pyruvate dehydrogenase E1 component subunit beta: HGG69_00795.
* Enzyme N6-(dihydrolipoyl)lysine <=> Enzyme N6-(lipoyl)lysine. Enzyme N6-(dihydrolipoyl)lysine + NAD+ <=> Enzyme N6-(lipoyl)lysine + NADH + H+ (R07618, EC 1.8.1.4). Catalysed by dihydrolipoyl dehydrogenase: lpdA (HGG69_02905).
* Phosphoenolpyruvate => Pyruvate. ATP + Pyruvate <=> ADP + Phosphoenolpyruvate (R00200, EC 2.7.1.40). Catalysed by pyruvate kinase: pyk (HGG69_01360).
* Phosphoenolpyruvate => Pyruvate. Nucleoside triphosphate + Pyruvate <=> NDP + Phosphoenolpyruvate (R02320, EC 2.7.1.40). Catalysed by pyruvate kinase: pyk.
